L-tryptophan degradation via kynurenine pathway in Micromonospora kangleipakensis

Class: Amino-acid degradation. Proteins placed by automatic annotation (unreviewed entries).

Sub-pathway: L-kynurenine from L-tryptophan
Step 1 of 2: tryptophan 2,3-dioxygenase (EC 1.13.11.11). Genes: kynA (EV384_6449, A0A4Q8BK00)
  L-tryptophan + O2 = N-formyl-L-kynurenine [RHEA:24536]
